Organism: Rattus norvegicus (translated from human by orthology)
Evidence: text mining, prediction, high-throughput screens or automatic expansion of pathway diagrams; not curated as such by hand

Text-mined or predicted regulation:
Rela induces transcription of [this gene product] [GEREDB; PMID 10760563]
Transcription factors without a cited paper, each regulates transcription of [this gene product]: A0A8I5ZMQ8, E2f4, Esr1, Hnf4a, Tfap2c [PAZAR, DoRothEA confidence D]; Satb1 [ReMap, DoRothEA confidence D]

Target: Galk1
Identifier: A0A8I6ARU6